4-aminobutanoate degradation in Pedionomus torquatus

Class: Amino-acid degradation. Proteins placed by automatic annotation (unreviewed entries).

Member: succinate-semialdehyde dehydrogenase (NAD(+)) (EC 1.2.1.24); succinate-semialdehyde dehydrogenase [NAD(P)(+)] (EC 1.2.1.16). Genes: Aldh5a1 (PEDTOR_R11783, A0A7K6NX68)
  succinate semialdehyde + NAD(+) + H2O = succinate + NADH + 2 H(+) [RHEA:13217]
